Cysteine Metabolism in Colwellia psychrerythraea 34H 34H BAA 681
Subsystem of EMBL GEMs Colwellia psychrerythraea 34H 34H BAA 681, a genome-scale metabolic model of Colwellia psychrerythraea 34H 34H BAA 681. It holds 12 reactions and 26 genes.
The model file names no subsystems; reactions are grouped by the subsystem or pathway that their identifiers have in BiGG, VMH, KEGG or MetaCyc, so a group may be only a fragment of its pathway.

- Cys-Gly + H2O → L-Cysteine + Glycine in the cytosol. Alanyl aminopeptidase (cys-gly) (EC 3.4.13.18), encoded by WP_011041055.1 or WP_011041590.1 or WP_011041969.1 or WP_011043614.1 or WP_011045675.1 or WP_041737955.1.
- L-Cysteine + H2O → Hydrogen sulfide + Ammonium + Pyruvate in the cytosol. Cysteine Desulfhydrase (EC 4.4.1.8), encoded by WP_011042537.1 or WP_011043088.1.
- O-Acetyl-L-serine + Hydrogen sulfide → Acetate + L-Cysteine + H+ in the cytosol. Cysteine synthase (EC 2.5.1.65), encoded by WP_011043070.1.
- L-Cysteine → L-Alanine + Sulfur in the cytosol. Cysteine desulfurase, encoded by WP_011041969.1.
- ATP + GTP + H2O + Sulfate → Adenosine 5'-phosphosulfate + GDP + Phosphate + Diphosphate in the cytosol. Sulfate adenyltransferase (EC 2.7.7.4), encoded by WP_011045489.1 or (WP_011042961.1 and WP_011042962.1).
- Adenosine 5'-phosphosulfate + ATP → ADP + H+ + 3'-Phosphoadenylyl sulfate in the cytosol. Adenylyl-sulfate kinase (EC 2.7.1.25), encoded by WP_011041430.1 or WP_011042964.1.
- 3'-Phosphoadenylyl sulfate + Reduced thioredoxin → 2 H+ + Adenosine 3',5'-bisphosphate + Sulfite + Oxidized thioredoxin in the cytosol. Phosphoadenylyl-sulfate reductase (thioredoxin) (EC 1.8.4.8), encoded by WP_011041050.1 or WP_011043055.1 or WP_011045486.1 or (WP_011041050.1 and WP_011045486.1) or (WP_011043055.1 and WP_011045486.1).
- H2O + Adenosine 3',5'-bisphosphate → AMP + Phosphate in the cytosol. 3',5'-bisphosphate nucleotidase (EC 3.1.3.7), encoded by WP_011041286.1.
- 5 H+ + 3 NADPH + Sulfite → 3 H2O + Hydrogen sulfide + 3 NADP+ in the cytosol. Sulfite reductase  NADPH2 (EC 1.8.1.2), encoded by WP_011045766.1 or (WP_011045484.1 and WP_011045485.1).
- Glutaredoxin (reduced) + 3'-Phosphoadenylyl sulfate → Glutaredoxin (oxidized) + 2 H+ + Adenosine 3',5'-bisphosphate + Sulfite in the cytosol. Phosphoadenylyl-sulfate reductase (glutaredoxin) (EC 1.8.4.8), encoded by WP_011044235.1 or WP_011045119.1 or WP_011045486.1 or (WP_011044235.1 and WP_011045486.1) or (WP_011045119.1 and WP_011045486.1).
- Acetyl-CoA + L-Serine ⇌ O-Acetyl-L-serine + CoA in the cytosol. Serine O-acetyltransferase (EC 2.3.1.30), encoded by WP_011041967.1 or WP_011045738.1.
- O-Acetyl-L-serine + Thiosulfate → Acetate + S-Sulfo-L-cysteine in the cytosol. O-acetyl-L-serine sulfhydrylase (EC 2.5.1.47), encoded by WP_011042341.1.